Target: A0A8I5ZN08
Organism: Rattus norvegicus (translated from human by orthology)
Identifier: A0A8I5ZN08

Regulation collected from pathway and interaction resources:
- Irf3 activates A0A8I5ZN08 [HINT, KEGG; PMID 11303025, 14668346, 19349300]
- Irf7 activates A0A8I5ZN08 [HINT, Wang; PMID 14668346, 19349300]
- Il2 (Interleukin-2) activates A0A8I5ZN08 [HPRD, Wang; PMID 3262520]
- Signalling regulators without a cited paper, each activates A0A8I5ZN08: A0A0G2KAR4, A0A8I6AM21, A6HQE4, A6I2Q1, A6I3I7, Cyrib, F7FAC1, Fos, Ifnb1, Ifng, Ifnl1, Ifnl3, Il4, Jun, Lbr, Mas1, Myom2, Rela [Wang]; Nfkb1 [KEGG, Wang]
- Signalling regulators without a cited paper, each inhibits A0A8I5ZN08: A0A8I6GI01, A6HL40, A6K4I9, Map2k1, Prdm1 [Wang]
- Signalling regulators without a cited paper, each acts on A0A8I5ZN08: Rps6ka5, Rps6kb1 [PhosphoPoint]
- Irf1 induces transcription of A0A8I5ZN08 [CytReg, ExTRI, GEREDB, TFe, TRRUST, DoRothEA confidence A; PMID 10321737, 10358173, 10406469, 11473119, 12077266, 12466898, 1371248, 14581002, 15699120, 15722233, 1614874, 1712401, 17617740, 17785777, 19929594, 23542606, 23670564, 2475256, 27012395, 2911367, 7507207, 7559730, 7606736, 7687740, 7957048, 8004672, 8052267, 8062214, 8621447, 8805641, 9078371, 9315689, 9446577, 9625761, 9707562, 9786932, 9831185]
- Irf3 induces transcription of A0A8I5ZN08 [CytReg, ExTRI, KEGG, TRRUST, DoRothEA confidence A; PMID 10048763, 10692430, 10933732, 10938111, 11162841, 11303025, 11473119, 11846978, 11884139, 12242290, 12821121, 12829834, 15331713, 15741273, 16380379, 16641293, 17785777, 18539711, 18851954, 19193793, 19349300, 20047764, 20638368, 21795596, 22593165, 23028052, 24185615, 24278020, 24535579, 27012395, 8524823, 9446577, 9707562, 9786932, 9877175, 9891032]
- Irf7 induces transcription of A0A8I5ZN08 [CytReg, ExTRI, GEREDB, KEGG, NTNU.Curated, SIGNOR, TRRUST, DoRothEA confidence A; PMID 10692430, 10933732, 10938111, 11162841, 11303025, 11473119, 11884139, 12077266, 12138184, 12242290, 15265881, 15699120, 16014964, 16175599, 16251417, 16380379, 16612387, 17236232, 17702615, 17785777, 19349300, 19557165, 19798431, 21670437, 21940674, 24185615, 27012395, 9786932, 9877175]
- Irf2 induces transcription of A0A8I5ZN08 [CytReg, ExTRI; PMID 10321737, 10454342, 1712401, 17202361, 2475256, 7507207, 7559730, 7687740, 8004672, 8062214, 8805641, 9268360, 9625761]
- Irf5 induces transcription of A0A8I5ZN08 [CytReg, ExTRI, GOA, KEGG, TRRUST, DoRothEA confidence D; PMID 11303025, 12138184, 12600985, 15805103, 17301153, 18332133, 18824541, 20935208, 21133648]
- A0A8I6AJP7 induces transcription of A0A8I5ZN08 [CytReg, ExTRI; PMID 10590072, 17702615, 17785777, 18055870, 7678054]
- Rela induces transcription of A0A8I5ZN08 [ExTRI, KEGG, TRRUST, DoRothEA confidence A; PMID 15331713, 7957928, 8035474, 9446577]
- Nfkb1 induces transcription of A0A8I5ZN08 [ExTRI, HOCOMOCO, KEGG, TRRUST, DoRothEA confidence C; PMID 15331713, 7957928, 8035474]
- F7EYG9 induces transcription of A0A8I5ZN08 [ExTRI, NTNU.Curated, TRRUST, DoRothEA confidence D; PMID 15827155, 22280068]
- A6HJD2 induces transcription of A0A8I5ZN08 [TRRUST; PMID 17374731]
- Creb1 (Cyclic AMP-responsive element-binding protein 1) induces transcription of A0A8I5ZN08 [ExTRI, NTNU.Curated; PMID 16380379]
- Elf4 induces transcription of A0A8I5ZN08 [CytReg; PMID 24185615]
- Hdac3 represses transcription of A0A8I5ZN08 [TRRUST; PMID 22685561]
- Mafb (Transcription factor MafB) induces transcription of A0A8I5ZN08 [CytReg; PMID 20581830]
- Myc (Myc proto-oncogene protein) represses transcription of A0A8I5ZN08 [TRRUST, DoRothEA confidence D; PMID 16270532]
- Pitx1 (Pituitary homeobox 1) inhibits (majority of sources) or activates A0A8I5ZN08 [CytReg, ExTRI, TRRUST, DoRothEA confidence D; PMID 12242290]